MapMan bin: Nucleotide metabolism > pyrimidines > phosphotransfers > uridylate kinase
Species: Helianthus annuus
Database: MapMan bin assignment (PLAZA 5.0)
Identifier: 6.2.3.1
Parent bin: Nucleotide metabolism > pyrimidines > phosphotransfers

Genes assigned to this bin (5):
- HanXRQChr04g0095191
- HanXRQChr11g0344061
- HanXRQChr12g0363491
- HanXRQChr14g0461551
- HanXRQChr16g0521511
